D-gluconate degradation in Calonectris borealis

Class: Carbohydrate acid metabolism. Proteins placed by automatic annotation (unreviewed entries).

Member: gluconokinase (EC 2.7.1.12). Genes: Idnk (CALBOR_R10178, A0A7L3Y4G5)
  D-gluconate + ATP = 6-phospho-D-gluconate + ADP + H(+) [RHEA:19433]
